Organism: Durio zibethinus
Source: MapMan bin assignment (PLAZA 5.0)

Genes assigned to this bin (4):
Duzib041G0339, Duzib116G0457, Duzib052G0679, Duzib132G1004

MapMan bin: Chromatin organisation > DNA methylation > RNA-directed DNA methylation (RdDM) pathway > downstream SUVH-DNAJ methylation reader complex > chaperone component DNAJ1/2
Identifier: 12.5.1.16.2
Parent bin: Chromatin organisation > DNA methylation > RNA-directed DNA methylation (RdDM) pathway > downstream SUVH-DNAJ methylation reader complex
